Pathway: Protein digestion and absorption - Equus caballus (horse)
KEGG pathway ecb04974
Organism: Equus caballus (horse) (Eukaryotes > Animals > Mammals > Perissodactyla)
Derived from the reference map by orthology, which does not show that the pathway is active here.
Class: Organismal Systems > Digestive system

Protein is a dietary component essential for nutritional homeostasis in humans. Normally, ingested protein undergoes a complex series of degradative processes following the action of gastric, pancreatic and small intestinal enzymes. The result of this proteolytic activity is a mixture of amino acids and small peptides. Amino acids (AAs) are transported into the enterocyte (intestinal epithelial cell) by a variety of AA transporters that are specific for cationic (basic) AA, neutral AA, and anionic (acidic) AA. Small peptides are absorbed into enterocytes by the PEPT1 transporter. Inside enterocytes peptides are hydrolyzed, and the resulting amino acids are released together with those absorbed by AA transporters into blood via multiple, basolateral, AA transporters. Hydrolysis-resistant peptides, however, are transported out of the cells by a basolateral peptide transporter that has not been identified molecularly.

[Interactions and regulation (reference wiring, genes placed by orthology)]
- Key: -> activation, -| inhibition, => induced expression, =| repressed expression, --- binding, -+- dissociation, ..> indirect effect, -/- lost interaction, ... state change.
- Hydrochloric acid -> PAG group (PAG, 100059232 [PGA], 100059273 [PGA], 100059308 [PGA], 100059418 [PGA], 100059452 [PGA], 100059532 [PGA], 100062179 [PGA])

[Genes]
- DPP4 (100061124): dipeptidyl peptidase 4 isoform X2 [K01278; EC 3.4.14.5]
- PRCP (100061830): lysosomal Pro-X carboxypeptidase isoform X1 [K01285; EC 3.4.16.2]
- CPB1 (100058959): carboxypeptidase B [K01291; EC 3.4.17.2]
- CPA2 (100071976): LOW QUALITY PROTEIN: carboxypeptidase A2 [K01298; EC 3.4.17.15]
- CPB2 (100058534): carboxypeptidase B2 [K01300; EC 3.4.17.20]
- CTRB2 (100146723): chymotrypsinogen B [K01310; EC 3.4.21.1]
- CTRB1 (102150576): chymotrypsinogen 2 [K01310; EC 3.4.21.1]
- 100049983: cationic trypsin-3 [K01312; EC 3.4.21.4]
- 100050047: trypsin [K01312; EC 3.4.21.4]
- 100050112: trypsin [K01312; EC 3.4.21.4]
- 100055297: anionic trypsin [K01312; EC 3.4.21.4]
- PRSS2 (111773305): anionic trypsin-like [K01312; EC 3.4.21.4]
- CELA3 (100071692): chymotrypsin-like elastase family member 3B [K01345; EC 3.4.21.70]
- CELA2 (100050670): chymotrypsin-like elastase family member 2A [K01346; EC 3.4.21.71]
- MME (100053541): neprilysin isoform X1 [K01389; EC 3.4.24.11]
- MEP1A (100068383): LOW QUALITY PROTEIN: meprin A subunit alpha [K01395; EC 3.4.24.18]
- FXYD2 (100629801): sodium/potassium-transporting ATPase subunit gamma isoform X1 [K01538]
- ATP1A1 (100034139): sodium/potassium-transporting ATPase subunit alpha-1 precursor [K01539; EC 7.2.2.13]
- ATP1A2 (100058251): sodium/potassium-transporting ATPase subunit alpha-2 [K01539; EC 7.2.2.13]
- ATP1A4 (100058301): sodium/potassium-transporting ATPase subunit alpha-4 isoform X1 [K01539; EC 7.2.2.13]
- ATP1A3 (100069796): sodium/potassium-transporting ATPase subunit alpha-3 isoform X1 [K01539; EC 7.2.2.13]
- ATP1B1 (100033968): sodium/potassium-transporting ATPase subunit beta-1 [K01540]
- ATP1B4 (100055231): protein ATP1B4 isoform X1 [K01540]
- ATP1B3 (100062895): sodium/potassium-transporting ATPase subunit beta-3 [K01540]
- ATP1B2 (100073014): sodium/potassium-transporting ATPase subunit beta-2 isoform X1 [K01540]
- KCNE3 (100065199): potassium voltage-gated channel Isk-related subfamily E member 3 [K04897]
- KCNK5 (100065337): potassium channel subfamily K member 5 [K04916]
- KCNQ1 (100060336): potassium voltage-gated channel KQT-like subfamily member 1 [K04926]
- KCNN4 (100147493): potassium intermediate/small conductance calcium-activated channel subfamily N member 4 [K04945]
- KCNJ13 (100057299): potassium inwardly-rectifying channel subfamily J member 13 [K05006]
- SLC6A19 (100069470): sodium-dependent neutral amino acid transporter B(0)AT1 [K05334]
- SLC1A1 (100059120): excitatory amino acid transporter 3 isoform X2 [K05612]
- SLC1A5 (100146913): neutral amino acid transporter B(0) [K05616]
- SLC8A1 (100034157): sodium/calcium exchanger 1 precursor [K05849]
- SLC8A3 (100053312): sodium/calcium exchanger 3 isoform X1 [K05849]
- SLC8A2 (100146819): sodium/calcium exchanger 2 isoform X1 [K05849]
- PAG (100034171): pregnancy-associated glycoprotein precursor [K06002; EC 3.4.23.1]
- 100059232: pepsin A-like [K06002; EC 3.4.23.1]
- 100059273: pepsin A-like [K06002; EC 3.4.23.1]
- 100059308: pepsin A-like [K06002; EC 3.4.23.1]
- 100059418: pepsin II-1-like [K06002; EC 3.4.23.1]
- 100059452: pepsin II-4-like [K06002; EC 3.4.23.1]
- 100059532: pepsin II-4-like [K06002; EC 3.4.23.1]
- 100062179: pepsin A [K06002; EC 3.4.23.1]
- COL1A1 (100033877): collagen alpha-1(I) chain [K06236]
- COL1A2 (100051715): collagen alpha-2(I) chain [K06236]
- COL4A3 (100037402): collagen alpha-3(IV) chain [K06237]
- COL4A5 (100054545): collagen alpha-5(IV) chain isoform X5 [K06237]
- COL4A6 (100060112): collagen alpha-6(IV) chain isoform X1 [K06237]
- COL4A4 (100062160): collagen alpha-4(IV) chain isoform X1 [K06237]
- COL4A1 (100066148): collagen alpha-1(IV) chain [K06237]
- COL4A2 (100066264): collagen alpha-2(IV) chain [K06237]
- COL6A1 (100050035): collagen alpha-1(VI) chain [K06238]
- COL6A2 (100055332): collagen alpha-2(VI) chain isoform X1 [K06238]
- LOC100064145 (100064145): collagen alpha-4(VI) chain-like [K06238]
- COL6A5 (100064173): collagen alpha-5(VI) chain isoform X1 [K06238]
- COL6A6 (100064285): collagen alpha-6(VI) chain isoform X1 [K06238]
- COL6A3 (100066356): collagen alpha-3(VI) chain isoform X3 [K06238]
- SLC3A2 (100064046): 4F2 cell-surface antigen heavy chain isoform X1 [K06519]
- COL18A1 (100055712): collagen alpha-1(XVIII) chain isoform X1 [K06823]
- COL17A1 (100069671): collagen type XVII alpha [K07603]
- COL9A2 (100009713): collagen alpha-2(IX) chain [K08131]
- COL9A1 (100057208): collagen alpha-1(IX) chain isoform X1 [K08131]
- COL9A3 (100058660): collagen alpha-3(IX) chain [K08131]
- COL12A1 (100033858): collagen type XII alpha [K08132]
- COL14A1 (100033841): collagen type XIV alpha [K08133]
- COL15A1 (100063829): collagen type XV alpha [K08135]
- SLC16A10 (100072381): monocarboxylate transporter 10 isoform X2 [K08187]
- MEP1B (100052389): meprin A subunit beta [K08606; EC 3.4.24.63]
- CPA1 (100057174): carboxypeptidase A1 [K08779; EC 3.4.17.1]
- CPA3 (100050818): LOW QUALITY PROTEIN: mast cell carboxypeptidase A [K08780; EC 3.4.17.1]
- ACE2 (100055952): angiotensin-converting enzyme 2 [K09708; EC 3.4.17.23]
- SLC9A3 (100034109): sodium/hydrogen exchanger 3 isoform X1 [K12040]
- SLC7A8 (100052453): large neutral amino acids transporter small subunit 2 isoform X1 [K13781]
- SLC7A7 (106782083): Y+L amino acid transporter 1 isoform X1 [K13867]
- SLC7A9 (100056073): B(0,+)-type amino acid transporter 1 isoform X1 [K13868]
- SLC15A1 (100060961): solute carrier family 15 member 1 [K14206]
- SLC38A2 (100050320): sodium-coupled neutral amino acid transporter 2 isoform X1 [K14207]
- XPNPEP2 (100059029): xaa-Pro aminopeptidase 2 [K14208; EC 3.4.11.9]
- SLC36A4 (100059092): proton-coupled amino acid transporter 4 [K14209]
- SLC36A1 (100071523): proton-coupled amino acid transporter 1 isoform X2 [K14209]
- SLC36A2 (100071541): proton-coupled amino acid transporter 2 [K14209]
- SLC36A3 (100071549): proton-coupled amino acid transporter 3 isoform X1 [K14209]
- 111767478: proton-coupled amino acid transporter 1 isoform X1 [K14209]
- 111767486: proton-coupled amino acid transporter 1 isoform X1 [K14209]
- SLC3A1 (100053537): neutral and basic amino acid transport protein rBAT [K14210]
- ELN (102150882): elastin [K14211]
- COL13A1 (100072695): collagen type XIII alpha [K16617]
- COL21A1 (100056839): collagen type XXI alpha [K16629]
- COL22A1 (100069427): collagen type XXII alpha [K16630]
- COL10A1 (100066959): collagen type X alpha [K19479]
- COL2A1 (791241): collagen alpha-1(II) chain precursor [K19719]
- 111771931: collagen alpha-1(I) chain-like [K19720]
- COL11A1 (100049922): collagen type V/XI/XXIV/XXVII, alpha [K19721]
- COL27A1 (100051633): collagen type V/XI/XXIV/XXVII, alpha [K19721]
- COL5A2 (100054421): collagen type V/XI/XXIV/XXVII, alpha [K19721]
- COL11A2 (100061226): collagen type V/XI/XXIV/XXVII, alpha [K19721]
- COL24A1 (100063903): collagen type V/XI/XXIV/XXVII, alpha [K19721]
- COL5A1 (100069057): collagen type V/XI/XXIV/XXVII, alpha [K19721]
- COL5A3 (100147388): collagen type V/XI/XXIV/XXVII, alpha [K19721]
- COL8A1 (100062187): collagen type VIII alpha [K23455]
- COL8A2 (100069339): collagen type VIII alpha [K23455]
- COL28A1 (100063901): collagen type XXVIII alpha [K23619]
- COL16A1 (100056083): collagen type XVI alpha [K24339]
- COL19A1 (100070855): collagen type XIX alpha [K24340]
- COL23A1 (100068381): collagen type XXIII alpha [K24355]
- COL25A1 (100072894): collagen type XXV alpha [K24356]
- COL20A1 (102148845): collagen type XX alpha [K24357]
- COL26A1 (100060372): collagen alpha-1(XXVI) chain isoform X1 [K24358]
